EMBL GEMs Micromonospora echinospora DSM 43816: Pyruvate metabolism
Organism: Micromonospora echinospora DSM 43816
11 reactions and 11 genes.
The model file names no subsystems; reactions are grouped by the subsystem or pathway that their identifiers have in BiGG, VMH, KEGG or MetaCyc, so a group may be only a fragment of its pathway.

- Acetate + ATP <=> Acetyl phosphate + ADP in the cytosol. Acetate kinase (EC 2.7.2.15), encoded by WP_088982272.1.
- Acetyl-CoA + Phosphate <=> Acetyl phosphate + CoA in the cytosol. Phosphotransacetylase (EC 2.3.1.8), encoded by WP_088982273.1.
- Acetate + ATP + CoA => Acetyl-CoA + AMP + Diphosphate in the cytosol. Acetyl-CoA synthetase (EC 6.2.1.1), encoded by WP_088980582.1 or WP_088981058.1.
- L-Lactate <=> D-Lactate in the cytosol. Lactate racemase (EC 5.1.2.1), no gene assigned.
- Reduced glutathione + D-Lactaldehyde + NAD+ <=> H+ + (R)-S-Lactoylglutathione + NADH in the cytosol. D-Lactaldehyde NAD+ oxidoreductase (glutathione-formylating), encoded by WP_088982535.1 or WP_088983815.1.
- H+ + Oxaloacetate => CO2 + Pyruvate in the cytosol. Oxaloacetate decarboxylase (EC 4.1.1.3), encoded by WP_088983114.1.
- CoA + H+ + Pyruvate + Flavodoxin (oxidized) - obsolete => Acetyl-CoA + CO2 + Flavodoxin (reduced) - obsolete in the cytosol. Pyruvate flavodoxin oxidoreductase (EC 1.2.7.-, 1.2.7.1), encoded by WP_088984193.1 and WP_088984624.1.
- H+ + H2O + 1.5 O2 + Phosphate + Pyruvate => Acetyl phosphate + CO2 + 2 Hydrogen peroxide in the cytosol. Pyruvate Oxidase (2), encoded by WP_088983403.1.
- H+ + Pyruvate => Acetaldehyde + CO2 in the cytosol. Pyruvate decarboxylase (EC 4.1.1.1), encoded by WP_088983815.1.
- Acetaldehyde + H+ + NADH => Ethanol + NAD+ in the cytosol. Alcohol dehydrogenase  reverse rxn  acetaldehyde   ethanol (EC 1.1.1.71), encoded by WP_088979892.1.
- Ethanol + NAD+ <=> Acetaldehyde + H+ + NADH in the cytosol. Alcohol dehydrogenase (ethanol) (EC 1.1.1.71), encoded by WP_088979892.1 or WP_088983815.1.

Genes: WP_088982272.1, WP_088980582.1, WP_088981058.1, WP_088979892.1, WP_088983815.1, WP_088982535.1, WP_088983114.1, WP_088984193.1, WP_088984624.1, WP_088983403.1, WP_088982273.1